S-adenosyl-L-methionine biosynthesis in Glacieibacterium frigidum

Class: Amino-acid biosynthesis. Proteins placed by automatic annotation (unreviewed entries).

Other members. Genes: FMM06_16490 (A0A552UAI9)
